Threonine biosynthesis in Oceanicoccus sagamiensis NBRC 107125

Genome GCF_002117105.1 (Gammaproteobacteria); 2 of 3 orthologous groups present.

- SrkA, Homoserine kinase (COG2334; EC 2.7.1.39): BST96_RS08850 (WP_085758357.1, 326 aa)
  L-homoserine + ATP = O-phospho-L-homoserine + ADP + H(+)
- ThrC, Threonine synthase (COG0498; EC 4.2.3.1): BST96_RS15495 (WP_085759574.1, 465 aa)
  O-phospho-L-homoserine + H2O = L-threonine + phosphate
Not found in this genome: ThrB (COG0083)
